D-glycero-D-manno-heptose 7-phosphate biosynthesis in Leptospira weilii serovar Ranarum str. ICFT

Class: Carbohydrate biosynthesis. Proteins placed by automatic annotation (unreviewed entries).

Sub-pathway: D-glycero-alpha-D-manno-heptose 7-phosphate and D-glycero-beta-D-manno-heptose 7-phosphate from sedoheptulose 7-phosphate
Step 1 of 1: D-sedoheptulose-7-phosphate isomerase (EC 5.3.1.28). Genes: gmhA (LEP1GSC060_1232, N1WPB4)
  2 D-sedoheptulose 7-phosphate = D-glycero-alpha-D-manno-heptose 7-phosphate + D-glycero-beta-D-manno-heptose 7-phosphate [RHEA:27489]
